AGORA2 Escherichia coli ERR2221112: Purine catabolism
Organism: Escherichia coli ERR2221112
15 reactions and 17 genes.

reaction | equation | compartment | EC | gene rule | PMID
5aizc decarboxylase | 5-amino-1-(5-phospho-D-ribosyl)imidazole-4-carboxylate + H+ => 5-amino-1-(5-phospho-D-ribosyl)imidazole + CO2 | cytosol | 4.1.1.21 | (ERR2221112.contigs.RAST.CDS.441 and ERR2221112.contigs.RAST.CDS.442) or ERR2221112.contigs.RAST.CDS.442 or ERR2221112.contigs.RAST.CDS.441 | -
Adenosine Deaminase | Adenosine + H2O + H+ => Inosine + Ammonium | cytosol | 3.5.4.4 | ERR2221112.contigs.RAST.CDS.3430 | -
Purine-Nucleoside Phosphorylase (Inosine) | Inosine + phosphate <=> Hypoxanthine + alpha-D-Ribose 1-phosphate | cytosol | 2.4.2.1, 2.4.2.15 | ERR2221112.contigs.RAST.CDS.888 or ERR2221112.contigs.RAST.CDS.4748 | -
Purine-Nucleoside Phosphorylase (Deoxyinosine) | Deoxyinosine + phosphate <=> 2-Deoxy-D-ribose 1-phosphate + Hypoxanthine | cytosol | 2.4.2.1, 2.4.2.4 | ERR2221112.contigs.RAST.CDS.888 or ERR2221112.contigs.RAST.CDS.4748 | -
Purine-Nucleoside Phosphorylase (Deoxyadenosine) | 2-deoxyadenosine + phosphate <=> 2-Deoxy-D-ribose 1-phosphate + Adenine | cytosol | 2.4.2.1 | ERR2221112.contigs.RAST.CDS.888 or ERR2221112.contigs.RAST.CDS.4748 | -
Purine-Nucleoside Phosphorylase (Deoxyguanosine) | Deoxyguanosine + phosphate <=> 2-Deoxy-D-ribose 1-phosphate + Guanine | cytosol | 2.4.2.1, 2.4.2.4 | ERR2221112.contigs.RAST.CDS.888 or ERR2221112.contigs.RAST.CDS.4748 | -
Guanine Deaminase | Guanine + H2O + H+ => Ammonium + Xanthine | cytosol | 3.5.4.3 | ERR2221112.contigs.RAST.CDS.3032 | -
Xanthine phosphoribosyltransferase, reversible | Diphosphate + Xanthosine 5-phosphate <=> 5-Phospho-alpha-D-ribose 1-diphosphate + Xanthine | cytosol | 2.4.2.22, 2.4.2.8 | ERR2221112.contigs.RAST.CDS.3901 or ERR2221112.contigs.RAST.CDS.1267 | -
Xanthine:NAD+ Oxidoreductase | H2O + NAD+ + Xanthine => H+ + NADH + Urate | cytosol | 1.17.1.4 | ERR2221112.contigs.RAST.CDS.1276 or (ERR2221112.contigs.RAST.CDS.3049 and ERR2221112.contigs.RAST.CDS.3048 and ERR2221112.contigs.RAST.CDS.3047) | -
Purine-Nucleoside Phosphorylase (Guanosine) | Guanosine + phosphate <=> Guanine + alpha-D-Ribose 1-phosphate | cytosol | 2.4.2.1, 2.4.2.15 | ERR2221112.contigs.RAST.CDS.888 or ERR2221112.contigs.RAST.CDS.4748 | -
adenosine hydrolase | Adenosine + H2O => Adenine + D-ribose | cytosol | 3.2.2.8 | ERR2221112.contigs.RAST.CDS.4364 or ERR2221112.contigs.RAST.CDS.3810 | -
allantoinase | Allantoin + H2O => allantoate + H+ | cytosol | 3.5.2.5 | ERR2221112.contigs.RAST.CDS.452 | -
5-Nucleotidase (IMP) | H2O + IMP => Inosine + phosphate | cytosol | 3.1.3.5, 3.1.3.99 | ERR2221112.contigs.RAST.CDS.1763 | -
ureidoglycolate dehydrogenase | NAD+ + (-)-Ureidoglycolate => H+ + NADH + Oxalureate | cytosol | 1.1.1.154 | ERR2221112.contigs.RAST.CDS.447 | -
(S)-urdglyc[c]:nad[c]P+ oxidoreductase | NADP+ + (-)-Ureidoglycolate <=> H+ + NADPH + Oxalureate | cytosol | 1.1.1.154 | ERR2221112.contigs.RAST.CDS.447 | -